# Tryptophan metabolism - Acuticoccus sp. I52.16.1
KEGG pathway acut00380
Organism: Acuticoccus sp. I52.16.1 (Prokaryotes > Bacteria > Alphaproteobacteria > Acuticoccus)
The steps and any description are KEGG's general ones. This genome's genes are matched to them by orthology.
Class: Metabolism > Amino acid metabolism

Reactions:
  L-Tryptophan => L-Formylkynurenine. L-Tryptophan + Oxygen <=> L-Formylkynurenine (R00678, EC 1.13.11.11). Catalysed by tryptophan 2,3-dioxygenase: kynA (MRB58_00330).
  3-Hydroxy-L-kynurenine => 3-Hydroxyanthranilate. 3-Hydroxy-L-kynurenine + H2O <=> 3-Hydroxyanthranilate + L-Alanine (R02668, EC 3.7.1.3). Catalysed by kynureninase: kynU (MRB58_00335).
  3-Hydroxyanthranilate => Cinnavalininate. 2 3-Hydroxyanthranilate + 4 Oxygen <=> Cinnavalininate + 2 Superoxide + 2 Hydrogen peroxide + 2 H+ (R02670, EC 1.11.1.6). Catalysed by catalase: MRB58_15560.
  Indole-3-acetaldehyde => Indole-3-acetate. Indole-3-acetaldehyde + NAD+ + H2O <=> Indole-3-acetate + NADH + H+ (R02678, EC 1.2.1.3). Catalysed by aldehyde dehydrogenase (NAD+): MRB58_12100.
  (Indol-3-yl)acetamide => Indole-3-acetate. (Indol-3-yl)acetamide + H2O <=> Indole-3-acetate + Ammonia (R03096, EC 3.5.1.4). Catalysed by amidase: MRB58_02970, MRB58_02975, MRB58_18945, MRB58_20400.
  3-Indoleacetonitrile => Indole-3-acetate. 3-Indoleacetonitrile + 2 H2O <=> Indole-3-acetate + Ammonia (R03093, EC 3.5.5.1). Catalysed by nitrilase: MRB58_05870.
  3-Indoleacetonitrile => (Indol-3-yl)acetamide. (Indol-3-yl)acetamide <=> 3-Indoleacetonitrile + H2O (R04020, EC 4.2.1.84). Catalysed by nitrile hydratase subunit alpha: nthA (MRB58_08850); nitrile hydratase subunit beta: nthB (MRB58_08855).
  L-Formylkynurenine => Formylanthranilate. L-Formylkynurenine + H2O <=> Formylanthranilate + L-Alanine (R03936, EC 3.7.1.3). Catalysed by kynureninase: kynU.
  L-Kynurenine => Anthranilate. L-Kynurenine + H2O <=> Anthranilate + L-Alanine (R00987, EC 3.7.1.3). Catalysed by kynureninase: kynU.
  2-Oxoadipate => Glutaryl-CoA. 2-Oxoadipate + CoA + NAD+ <=> Glutaryl-CoA + CO2 + NADH + H+ (R01933, EC 1.2.1.-). Catalysed by dihydrolipoyl dehydrogenase: lpdA (MRB58_03530), MRB58_07670, lpdA (MRB58_15805), lpdA (MRB58_16310); 2-oxoglutarate dehydrogenase E2 component (dihydrolipoamide succinyltransferase): odhB (MRB58_16320).
  Glutaryl-CoA => Crotonoyl-CoA. Glutaryl-CoA + Electron-transferring flavoprotein <=> Crotonoyl-CoA + Reduced electron-transferring flavoprotein + CO2 (R02488, EC 1.3.8.6). Catalysed by glutaryl-CoA dehydrogenase: MRB58_20935.
  Crotonoyl-CoA => (S)-3-Hydroxybutanoyl-CoA. (S)-3-Hydroxybutanoyl-CoA <=> Crotonoyl-CoA + H2O (R03026, EC 4.2.1.17). Catalysed by enoyl-CoA hydratase: MRB58_16470; 3-hydroxyacyl-CoA dehydrogenase / enoyl-CoA hydratase / 3-hydroxybutyryl-CoA epimerase: MRB58_24100.
  (S)-3-Hydroxybutanoyl-CoA => Acetoacetyl-CoA. (S)-3-Hydroxybutanoyl-CoA + NAD+ <=> Acetoacetyl-CoA + NADH + H+ (R01975, EC 1.1.1.35). Catalysed by 3-hydroxyacyl-CoA dehydrogenase / enoyl-CoA hydratase / 3-hydroxybutyryl-CoA epimerase: MRB58_24100.
  Acetoacetyl-CoA => Acetyl-CoA. 2 Acetyl-CoA <=> CoA + Acetoacetyl-CoA (R00238, EC 2.3.1.9). Catalysed by acetyl-CoA C-acetyltransferase: MRB58_00545, MRB58_02760, MRB58_07895, MRB58_14230.
  5-Hydroxyindoleacetaldehyde => 5-Hydroxyindoleacetate. 5-Hydroxyindoleacetaldehyde + NAD+ + H2O <=> 5-Hydroxyindoleacetate + H+ + NADH (R04903, EC 1.2.1.3). Catalysed by aldehyde dehydrogenase (NAD+): MRB58_12100.
